MapMan bin: Protein modification > glycosylation > O-linked glycosylation > serine/threonine O-linked glycosylation > O-fucosyltransferase (OFT1)
Species: Brassica rapa
Database: MapMan bin assignment (PLAZA 5.0)
Identifier: 18.1.2.2.3
Parent bin: Protein modification > glycosylation > O-linked glycosylation > serine/threonine O-linked glycosylation

Genes assigned to this bin (2):
- BraA05t23022Z
- BraSC132t45512Z
